Cellular respiration > pyruvate oxidation > mitochondrial pyruvate dehydrogenase complex > component E2
Elaeis guineensis, MapMan bin assignment (PLAZA 5.0)

Identifier: 2.2.1.2
Parent bin: Cellular respiration > pyruvate oxidation > mitochondrial pyruvate dehydrogenase complex

Genes assigned to this bin (4):
p5.00_sc00013_p0042, p5.00_sc00003_p0380, p5.00_sc00062_p0014, p5.00_sc00015_p0098
